Malonyl-CoA biosynthesis in Nocardia otitidiscaviarum

Class: Lipid metabolism. Proteins placed by automatic annotation (unreviewed entries).

Other members. Genes: accC_1 (NCTC1934_05820, A0A379JJ32)
